Pathway: Virion - Lassa virus and SFTS virus - Cervus canadensis (wapiti)
KEGG pathway ccad03273
Organism: Cervus canadensis (wapiti) (Eukaryotes > Animals > Mammals > Artiodactyla)
The steps and any description are KEGG's general ones. This genome's genes are matched to them by orthology.
Class: Genetic Information Processing > Information processing in viruses

[Genes]
* DAG1 (122424327): dystroglycan 1 [K06265]
* TFRC (122444668): transferrin receptor protein 1 [K06503]
* LAMP2 (122434514): lysosome-associated membrane glycoprotein 2 isoform X1 [K06528]
* LAMP1 (122447229): lysosome-associated membrane glycoprotein 1 [K06528]
* CD209 (122439296): CD209 antigen [K06563]
* NRP2 (122426604): neuropilin 2 [K06819]
* MYH14 (122421073): myosin-14 isoform X1 [K10352]
* MYH9 (122424036): myosin-9 [K10352]
* MYH11 (122433563): myosin-11 isoform X1 [K10352]
* MYH10 (122445348): LOW QUALITY PROTEIN: myosin-10 [K10352]
* PCDH7 (122422396): protocadherin delta 1 [K16498]
* PCDH11X (122434887): protocadherin delta 1 [K16498]
* PCDH1 (122439777): protocadherin delta 1 [K16498]
* PCDH9 (122447355): protocadherin delta 1 [K16498]
* PCDH20 (122447549): protocadherin delta 1 [K16498]
